One subsystem of Lelliottia_amnigena_S4_bc4_testmultiplegenomes (TheMEMOLab/SalmonMicrobialGenomeAtlas_SMGA), a genome-scale metabolic model of Lelliottia amnigena: 5 reactions and 8 genes.

1. (S)-3-Hydroxybutanoyl-coa[c] 3-epimerase
   (S)-3-hydroxybutanoyl-CoA(4-) ⇌ (R)-3-hydroxybutanoyl-CoA(4-)  (cytosol)
   Genes: Lelliottia_amnigena_S4_bc4__testmultiplegenomes.RAST.CDS.2160 or Lelliottia_amnigena_S4_bc4__testmultiplegenomes.RAST.CDS.996

2. acetolactate decarboxylase, EC 4.1.1.5
   (S)-2-Acetolactate + proton → (R)-Acetoin + Carbon dioxide  (cytosol)
   Genes: Lelliottia_amnigena_S4_bc4__testmultiplegenomes.RAST.CDS.8

3. R R butanediol dehydrogenase, EC 1.1.1.4
   R R 2 3 Butanediol + Nicotinamide adenine dinucleotide ⇌ (R)-Acetoin + proton + Nicotinamide adenine dinucleotide - reduced  (cytosol)
   Genes: Lelliottia_amnigena_S4_bc4__testmultiplegenomes.RAST.CDS.6

4. succinate-semialdehyde dehydrogenase (NAD), reversible
   Water + Nicotinamide adenine dinucleotide + Succinic semialdehyde ⇌ 2 proton + Nicotinamide adenine dinucleotide - reduced + Succinate  (cytosol)
   Genes: Lelliottia_amnigena_S4_bc4__testmultiplegenomes.RAST.CDS.4571 or Lelliottia_amnigena_S4_bc4__testmultiplegenomes.RAST.CDS.2964

5. succinate-semialdehyde dehydrogenase (NADP), reversible
   Water + Nicotinamide adenine dinucleotide phosphate + Succinic semialdehyde ⇌ 2 proton + Nicotinamide adenine dinucleotide phosphate - reduced + Succinate  (cytosol)
   Genes: Lelliottia_amnigena_S4_bc4__testmultiplegenomes.RAST.CDS.1855 or Lelliottia_amnigena_S4_bc4__testmultiplegenomes.RAST.CDS.1856

Genes: Lelliottia_amnigena_S4_bc4__testmultiplegenomes.RAST.CDS.2160, Lelliottia_amnigena_S4_bc4__testmultiplegenomes.RAST.CDS.996, Lelliottia_amnigena_S4_bc4__testmultiplegenomes.RAST.CDS.8, Lelliottia_amnigena_S4_bc4__testmultiplegenomes.RAST.CDS.6, Lelliottia_amnigena_S4_bc4__testmultiplegenomes.RAST.CDS.4571, Lelliottia_amnigena_S4_bc4__testmultiplegenomes.RAST.CDS.2964, Lelliottia_amnigena_S4_bc4__testmultiplegenomes.RAST.CDS.1855, Lelliottia_amnigena_S4_bc4__testmultiplegenomes.RAST.CDS.1856

Subsystem: Butanoate metabolism